One subsystem of EMBL GEMs Fischerella thermalis PCC 7521, a genome-scale metabolic model of Fischerella thermalis PCC 7521: 4 reactions and 2 genes.
The model file names no subsystems; reactions are grouped by the subsystem or pathway that their identifiers have in BiGG, VMH, KEGG or MetaCyc, so a group may be only a fragment of its pathway.

- H2O + Trans-2-Methylbut-2-enoyl-CoA ⇌ (S)-3-Hydroxy-2-methylbutyryl-CoA in the cytosol. 2 Methylprop 2 enoyl CoA  2 Methylbut 2 enoyl CoA (EC 4.2.1.17), no gene assigned.
- NAD+ + (S)-3-Hydroxy-2-methylbutyryl-CoA ⇌ H+ + NADH + 2-Methyl-3-acetoacetyl-CoA in the cytosol. 3 hydroxyacyl CoA dehydrogenase  2 Methylacetoacetyl CoA (EC 1.1.1.35), encoded by UYK_RS0120525.
- CoA + 2-Methyl-3-acetoacetyl-CoA → Acetyl-CoA + Propanoyl-CoA in the cytosol. 2-Methylacetyl-CoA thiolase (EC 2.3.1.9), encoded by UYK_RS0120530.
- (S)-3-Methyl-2-oxopentanoate + CoA + NAD+ → CO2 + NADH + 2-Methylbutanoyl-CoA in the cytosol. 2-oxoisovalerate dehydrogenase (acylating; 3-methyl-2-oxopentanoate) (EC 1.2.1.25), no gene assigned.

Subsystem: Valine, leucine and isoleucine degradation